Phosphatidylserine biosynthesis in Sapayoa aenigma

Class: Phospholipid metabolism. Proteins placed by automatic annotation (unreviewed entries).

Member: L-serine-phosphatidylethanolamine phosphatidyltransferase (EC 2.7.8.29). Genes: Ptdss1 (SAPAEN_R02891, A0A7K7TE85)
  a 1,2-diacyl-sn-glycero-3-phosphoethanolamine + L-serine = a 1,2-diacyl-sn-glycero-3-phospho-L-serine + ethanolamine [RHEA:27606]
  a 1,2-diacyl-sn-glycero-3-phosphocholine + L-serine = a 1,2-diacyl-sn-glycero-3-phospho-L-serine + choline [RHEA:45088]
